Organism: Solanum lycopersicum
Source: MapMan bin assignment (MapMan store resource 539)

LysM receptor kinase (1):
Solyc02g089900

Symbiosis factor (1):
LOC101263773

Infection-specific kinase (2):
- LOC101247422 (probable inactive receptor kinase At2g26730)
- Solyc11g071880

Exopolysaccharide receptor kinase (1):
- Solyc06g069610

LysM receptor kinase (2):
Lyk9, LYK10

Receptor kinase (1):
SYMRK

Calcium cation channel (2):
- Solyc09g083260
- Solyc10g044900

CCaMK-IPD3 kinase complex (2):
LOC101249495 Rmc

NSP1-NSP2 nodulation initiation complex (2):
LOC100037503, LOC101251144

Transcription factor (7):
Solyc03g119800 LOC101245636 ERF-H18 Solyc01g005630 Solyc10g080650 LOC101248529 ERF-H19

Transcription factor (6):
- LOC101246738 (protein NLP9-like)
- LOC101256430 (protein NLP2)
- LOC101260397 (protein NLP9)
- LOC101260431 (protein NLP4)
- LOC101261639 (protein NLP7-like)
- Solyc08g082750

Ubiquitin E3 ligase (2):
LOC101245353, Solyc07g020870

MapMan bin: External stimuli response > symbiont > common symbiotic signalling pathway (CSSP)
Identifier: 26.10.1
Parent bin: External stimuli response > symbiont
Child terms with annotated genes: External stimuli response > symbiont > common symbiotic signalling pathway (CSSP) > LysM receptor kinase (NFR1/LYK3) (1); External stimuli response > symbiont > common symbiotic signalling pathway (CSSP) > symbiosis factor (VAPYRIN) (1); External stimuli response > symbiont > common symbiotic signalling pathway (CSSP) > infection-specific kinase (RINRK) (2); External stimuli response > symbiont > common symbiotic signalling pathway (CSSP) > exopolysaccharide receptor kinase (EPR3) (1); External stimuli response > symbiont > common symbiotic signalling pathway (CSSP) > LysM receptor kinase (NFR5/NFP) (2); External stimuli response > symbiont > common symbiotic signalling pathway (CSSP) > receptor kinase (SymRK/DMI2) (1); External stimuli response > symbiont > common symbiotic signalling pathway (CSSP) > calcium cation channel (DMI1/Pollux/Castor) (2); External stimuli response > symbiont > common symbiotic signalling pathway (CSSP) > CCaMK-IPD3 kinase complex (2); External stimuli response > symbiont > common symbiotic signalling pathway (CSSP) > NSP1-NSP2 nodulation initiation complex (2); External stimuli response > symbiont > common symbiotic signalling pathway (CSSP) > transcription factor (ERN1) (7); External stimuli response > symbiont > common symbiotic signalling pathway (CSSP) > transcription factor (NIN) (6); External stimuli response > symbiont > common symbiotic signalling pathway (CSSP) > ubiquitin E3 ligase (CERBERUS/LIN) (2)
